EMBL GEMs Streptomyces aidingensis CGMCC 4 5739: Aromatic Compounds Degradation, B Ketoadipate pathway
Organism: Streptomyces aidingensis CGMCC 4 5739
7 reactions and 4 genes.
The model file names no subsystems; reactions are grouped by the subsystem or pathway that their identifiers have in BiGG, VMH, KEGG or MetaCyc, so a group may be only a fragment of its pathway.

1. Benzoate 1,2-dioxygenase (BZ12DOX), EC 1.14.12.10
   H+ + NADH + O2 + Benzoate -> NAD+ + Cis-1,2-Dihydroxycyclohexa-3,5-diene-1-carboxylate  (cytosol)

2. 1,2-dihydrodihydroxybenzoate dehydrogenase (BZDIOLDH), EC 1.3.1.25
   NAD+ + Cis-1,2-Dihydroxycyclohexa-3,5-diene-1-carboxylate -> CO2 + NADH + Catechol  (cytosol)
   Genes: WP_093837877.1

3. Catechol 1,2-dioxygenase; (CATDOX), EC 1.13.11.1
   O2 + Catechol -> 2 H+ + Cis,cis-Muconate  (cytosol)
   Genes: WP_093837581.1

4. Muconate cycloisomerase (MUCCYCI), EC 5.5.1.1
   H+ + Cis,cis-Muconate <-> Mucolactone  (cytosol)
   Genes: WP_093837835.1

5. Mucolactone isomerase (MUCLI), EC 5.3.3.4
   Mucolactone <-> 5-Oxo-4,5-dihydrofuran-2-acetate  (cytosol)

6. 3-oxoadipate enol-lactone hydrolase (OXOAEL), EC 3.1.1.24
   H2O + 5-Oxo-4,5-dihydrofuran-2-acetate -> H+ + 3-Oxoadipate  (cytosol)
   Genes: WP_093837490.1

7. 3-oxoadipate CoA-transferase (3OADPCOAT), EC 2.8.3.6
   Succinyl-CoA + 3-Oxoadipate -> 3-Oxoadipyl-CoA + Succinate  (cytosol)

Genes: WP_093837877.1, WP_093837581.1, WP_093837835.1, WP_093837490.1